Bile acid biosynthesis in Moschus moschiferus

Class: Lipid metabolism. Proteins placed by automatic annotation (unreviewed entries).

Other members. Genes: CYP7A1 (A0A8C6E3M7)
